UMP biosynthesis via de novo pathway in Phytophthora kernoviae

Class: Pyrimidine metabolism. Proteins placed by automatic annotation (unreviewed entries).

Sub-pathway: (S)-dihydroorotate from bicarbonate
Step 2 of 3: aspartate carbamoyltransferase (EC 2.1.3.2). Genes: BBO99_00002521 (A0A421FBB3)
  carbamoyl phosphate + L-aspartate = N-carbamoyl-L-aspartate + phosphate + H(+) [RHEA:20013]
Step 3 of 3: dihydroorotase (EC 3.5.2.3). Genes: BBO99_00006991 (A0A3R7FZD8)
  (S)-dihydroorotate + H2O = N-carbamoyl-L-aspartate + H(+) [RHEA:24296]

Sub-pathway: orotate from (S)-dihydroorotate (quinone route)
Step 1 of 1: dihydroorotate dehydrogenase (quinone) (EC 1.3.5.2). Genes: BBO99_00007505 (A0A3R7FWP2)
  (S)-dihydroorotate + a quinone = orotate + a quinol [RHEA:30187]

Sub-pathway: UMP from orotate
Step 2 of 2: orotidine-5'-phosphate decarboxylase (EC 4.1.1.23). Genes: BBO99_00007161 (A0A3R7GTM1)
  orotidine 5'-phosphate + H(+) = UMP + CO2 [RHEA:11596]
